Steroid hormone biosynthesis in unclassified Muribaculaceae (metagenomic species pangenome msp_0614)
Subsystem of Gut microbiome atlas model msp_0614, a genome-scale metabolic model of unclassified Muribaculaceae (metagenomic species pangenome msp_0614). It holds 4 reactions.
The model file names no subsystems; reactions are grouped by the subsystem or pathway that their identifiers have in BiGG, VMH, KEGG or MetaCyc, so a group may be only a fragment of its pathway.

1. Cortolone:NAD+ oxidoreductase (rxn03301), EC 1.1.1.53
   NADH + H+ + Urocortisone => NAD + Cortolone  (cytosol)

2. Cortol:NAD+ oxidoreductase (rxn03304), EC 1.1.1.53
   NADH + H+ + Urocortisol => NAD + Cortol  (cytosol)

3. 3alpha,20alpha,21-Trihydroxy-5beta-pregnane-11-one:NAD+ (rxn03313), EC 1.1.1.53
   NADH + H+ + 5beta-Pregnane-3alpha,21-diol-11,20-dione => NAD + 3alpha,20alpha,21-Trihydroxy-5beta-pregnane-11-one  (cytosol)

4. Pregnanediol:NAD+ oxidoreductase (rxn03316), EC 1.1.1.53
   NADH + H+ + 3alpha-Hydroxy-5beta-pregnane-20-one => NAD + Diol  (cytosol)